Peptidoglycan recycling in Pseudothauera lacus

Class: Cell wall biogenesis. Proteins placed by automatic annotation (unreviewed entries).

Member: UDP-N-acetylmuramate L-alanyl-gamma-D-glutamyl-meso-2,6-diaminoheptanedioate ligase (EC 6.3.2.45). Genes: mpl (C8261_12975, A0A2T4ID00)
  UDP-N-acetyl-alpha-D-muramate + L-alanyl-gamma-D-glutamyl-meso-2,6-diaminopimelate + ATP = UDP-N-acetyl-alpha-D-muramoyl-L-alanyl-gamma-D-glutamyl-meso-2,6-diaminopimelate + ADP + phosphate + H(+) [RHEA:29563]
Other members. Genes: nagZ (C8261_00345, A0A2T4IJF3)
